Organism: Mus musculus

Inferred computationally, by protein orthology, from the curated human pathway; names of forms and residue numbers follow that pathway's proteins.

Steps in order:

Step 1: Mature HBEGF binds to EGFR, triggering dimerisation and autophosphorylation of the receptor
Reaction: EGFR [plasma membrane] + Hbegf(63-148) [extracellular region] => HB-EGF:p-6Y-EGFR dimer [plasma membrane]
Where:
  HB-EGF:p-6Y-EGFR dimer = complex of 2 HB-EGF:p-6Y-EGFR
  HB-EGF:p-6Y-EGFR = complex of p-6Y-EGFR (Egfr), Hbegf(63-148)
  p-6Y-EGFR (Egfr): with O4'-phospho-L-tyrosine at 1016, O4'-phospho-L-tyrosine at 1069, O4'-phospho-L-tyrosine at 1092, O4'-phospho-L-tyrosine at 1110, O4'-phospho-L-tyrosine at 1172, O4'-phospho-L-tyrosine at 1197
Evidence (PubMed): 9135143, 1840698
Followed by: step 2

Step 2: GRB2:SOS1 binds to HBEGF:p-Y-EGFR
Reaction: HB-EGF:p-6Y-EGFR dimer [plasma membrane] + GRB2-1:SOS1 [cytosol] => GRB2:SOS1:HB-EGF:p-6Y-EGFR [plasma membrane]
Where:
  GRB2-1:SOS1 = complex of SOS1, GRB2-1
  GRB2:SOS1:HB-EGF:p-6Y-EGFR = complex of HB-EGF:p-6Y-EGFR dimer, GRB2-1:SOS1
Evidence (PubMed): 7518560, 7527043
Followed by: step 3
Leads on, in another pathway, to: RAS GEFs promote RAS nucleotide exchange

Step 3: SOS1-mediated nucleotide exchange of RAS (HB-EFG-initiated)
Reaction: GTP [cytosol] + p21 RAS:GDP [plasma membrane] => p21 RAS:GTP [plasma membrane] + GDP [cytosol]
Enzyme or catalyst: GRB2:SOS1:HB-EGF:p-6Y-EGFR [plasma membrane], guanyl-nucleotide exchange factor activity
Where:
  p21 RAS:GDP = complex of mature p21 RAS, GDP
  mature p21 RAS = any of S-Farn-Me-PalmS KRAS4A (Kras), S-Farn-Me PalmS NRAS (Nras), S-Farn-Me-2xPalmS HRAS (Hras), S-Farn-Me KRAS4B (Kras)
  S-Farn-Me-PalmS KRAS4A (Kras): with S-farnesyl-L-cysteine methyl ester at 186, S-palmitoyl-L-cysteine at 180
  S-Farn-Me PalmS NRAS (Nras): with S-farnesyl-L-cysteine methyl ester at 186, S-palmitoyl-L-cysteine at 181
  S-Farn-Me-2xPalmS HRAS (Hras): with S-farnesyl-L-cysteine methyl ester at 186, S-palmitoyl-L-cysteine at 181, S-palmitoyl-L-cysteine at 184
  S-Farn-Me KRAS4B (Kras): with S-farnesyl-L-cysteine methyl ester at 185
  p21 RAS:GTP = complex of mature p21 RAS, GTP
Evidence (PubMed): 8493579

Step 4: Diacylgycerol activates Protein kinase C, alpha type
Reaction: DAG [plasma membrane] + PRKCA [cytosol] => Protein Kinase C, alpha type: DAG [plasma membrane]
Enzyme or catalyst: PRKCA [cytosol], diacylglycerol binding
Where:
  DAG = 1,2-diacyl-sn-glycerol
  Protein Kinase C, alpha type: DAG = complex of DAG, PRKCA
Evidence (PubMed): 11588141, 11997388
Follows, from another pathway: Activated Phospholipase C beta-1 hydrolyzes 1-Phosphatidyl-D-myo-inositol 4,5-bisphosphate
Followed by: step 5
Leads on, in another pathway, to: Protein kinase C, alpha type phosphorylates MARCKS

Step 5: Activated PKC-alpha activate MMP3
Reaction: MMP3 => Mmp3
Compartment: extracellular region
Enzyme or catalyst: Protein Kinase C, alpha type: DAG [plasma membrane], calcium,diacylglycerol-dependent serine/threonine kinase activity (EC 2.7.11.13)
Evidence (PubMed): 11836255

Participating genes (9): Egfr, Grb2, Hbegf, Hras, Kras, Mmp3, Nras, Prkca, Sos1

Name of the pathway: EGFR Transactivation by Gastrin
Reactome R-MMU-2179392

Parent pathway: Gastrin-CREB signalling pathway via PKC and MAPK

Evidence (PubMed): 20398727, 16816139